DTDP-L-rhamnose biosynthesis in Enterococcus ureasiticus

Class: Carbohydrate biosynthesis. Proteins placed by automatic annotation (unreviewed entries).

Member: dTDP-4-dehydrorhamnose 3,5-epimerase (EC 5.1.3.13). Genes: BCR21_08935 (A0A1E5GFB3)
  dTDP-4-dehydro-6-deoxy-alpha-D-glucose = dTDP-4-dehydro-beta-L-rhamnose [RHEA:16969]
Other members. Genes: BCR21_08925 (A0A1E5GFJ6)
